# Chemical carcinogenesis - receptor activation - Bos mutus (wild yak)
KEGG pathway bom05207
Organism: Bos mutus (wild yak) (Eukaryotes > Animals > Mammals > Artiodactyla)
The steps and any description are KEGG's general ones. This genome's genes are matched to them by orthology.
Class: Human Diseases > Cancer: overview

Carcinogenesis is a multistage process that consists of initiation, promotion, and progression stages. Chemicals or environmental factors may act at any of these stages to induce and/or enhance the carcinogenic process. Based on their mode-of-action, carcinogens can be classified as genotoxic or non-genotoxic. Genotoxic agent begins their action at the deoxyribonucleic acid (DNA) level, causing DNA damage through several mechanisms. Non-genotoxic carcinogens are chemicals that cause the development of tumors through multiple non-genotoxic events and epigenetic alterations without direct interaction with DNA. One non-genotoxic mechanism involves receptor activation. Biological mechanisms involving receptor activation fall into two broad categories: (i) those that involve cell surface receptors and some intracellular receptors that activate signal transduction pathways, resulting in biological responses, including gene transcription, and (ii) those that involve intracellular receptors that translocate into the nucleus and act as transcription factors regulating gene expression. Both classes of receptors can be involved in mechanisms of carcinogenesis.

Interactions and regulation (reference wiring, genes placed by orthology)
Nicotine activates 102272741 [CHRNA7], CHRNA4/CHRNB2, CHRNA3/CHRNB4 and CHRNA3/CHRNB2.
CHRNA4/CHRNB2 activates JAK2.
JAK2 activates STAT3.
STAT3 induces expression of IKBKE and CCND1.
102272741 [CHRNA7] activates ARRB2/ARRB1 and JAK2.
ARRB2/ARRB1 activates SRC.
SRC activates RAF1.
RAF1 activates RB1.
RB1 has lost its interaction with E2F1.
E2F1 induces expression of BIRC5, XIAP, CDC6 and CDC25A.
4-(N-Nitrosomethylamino)-1-(3-pyridyl)-1-butanone activates 102272741 [CHRNA7], CHRNA4/CHRNB2, CHRNA3/CHRNB4 and CHRNA3/CHRNB2.
N'-Nitrosonornicotine activates 102272741 [CHRNA7], CHRNA4/CHRNB2, CHRNA3/CHRNB4 and CHRNA3/CHRNB2.
Calcium cation activates PIK3CD group (PIK3CD, PIK3CA, PIK3CB, PIK3R1, PIK3R3, PIK3R2) and HRAS group (HRAS, KRAS, NRAS, 102278591 [HRAS]).
PIK3CD group activates Phosphatidylinositol-3,4,5-trisphosphate.
Phosphatidylinositol-3,4,5-trisphosphate activates AKT3/AKT2/AKT1.
AKT3/AKT2/AKT1 activates MTOR, NFKB1/RELA and BIRC5.
HRAS group activates RAF1.
RAF1 activates MAP2K1/MAP2K2 by phosphorylation.
MAP2K1/MAP2K2 activates MAPK3/MAPK1 by phosphorylation.
MAPK3/MAPK1 activates FOS, JUN, MYC and BCL2.
Serotonin indirectly activates PRKCA/PRKCB/PRKCG.
PRKCA/PRKCB/PRKCG activates RAF1.
Bombesin indirectly activates PRKCA/PRKCB/PRKCG.
L-Adrenaline activates ADRB1/ADRB2/ADRB3.
ADRB1/ADRB2/ADRB3 activates 102266153 [GNAS]/102286123 [GNAS] and GNAI1/GNAI2/GNAI3.
GNAI1/GNAI2/GNAI3 activates PIK3CD group.
AKT3/AKT2/AKT1 inhibits BAD by phosphorylation.
102266153 [GNAS]/102286123 [GNAS] activates ADCY1 group (ADCY1, ADCY2, ADCY3, ADCY4, ADCY5, ADCY6, ADCY7, ADCY8, ADCY9).
ADCY1 group activates 3',5'-Cyclic AMP.
3',5'-Cyclic AMP activates PRKACB/PRKACA.
PRKACB/PRKACA activates CREB1 group (CREB1, ATF2, ATF4, CREB3L2, CREB3L1, CREB3L3, CREB3, CREB3L4, CREB5, ATF6B) by phosphorylation.
L-Noradrenaline activates ADRB1/ADRB2/ADRB3.
Nicotine activates ADRB1/ADRB2/ADRB3 and CHRNA9.
CHRNA9 activates PIK3CD group.
PIK3CD group activates RPS6KA6 group (RPS6KA6, RPS6KA1, RPS6KA3, RPS6KA2).
AKT3/AKT2/AKT1 activates ESR1/ESR2 by phosphorylation.
RPS6KA6 group activates ESR1/ESR2.
4-(N-Nitrosomethylamino)-1-(3-pyridyl)-1-butanone activates ADRB1/ADRB2/ADRB3 and CHRNA9.
Bisphenol A activates ESR1/ESR2.
ESR1/ESR2 activates SRC.
SRC activates HRAS group.
MAPK3/MAPK1 activates ESR1/ESR2 by phosphorylation.
Estradiol-17beta activates ESR1/ESR2.
Bisphenol A activates EGFR.
EGFR activates GRB2.
GRB2 activates SOS2/SOS1.
SOS2/SOS1 activates HRAS group.
The complex of VDR/FOS/JUN + ESR1/ESR2 induces expression of CHRNA9 and CCND3.
Arsenite/Sodium arsenite activates EGFR.
EGFR activates PIK3CD group.
AKT3/AKT2/AKT1 indirectly activates MTOR.
MTOR inhibits EIF4EBP1 by phosphorylation.
MTOR activates RPS6KB2/RPS6KB1 by phosphorylation.
Progesterone activates PAQR7/PAQR8/PAQR5, PGR/102288056 [PGR] and AR.
PAQR7/PAQR8/PAQR5 activates PIK3CD group.
Medroxyprogesterone acetate activates PAQR7/PAQR8/PAQR5, the complex of PGR/102288056 [PGR] + SRC, PGR/102288056 [PGR] and AR.
The complex of PGR/102288056 [PGR] + SRC activates PIK3CD group and GRB2.
PGR/102288056 [PGR] induces expression of CCND1, TNFSF11, STAT5B/102282927 [STAT5A], BCL6, KLF5, KLF4, WNT1, NOTCH2 and JAG1.
ESR1/ESR2 induces expression of EGF, FGF8 group (FGF8, FGF4, FGF3, FGF10, FGF6, FGF9, FGF20, FGF22, FGF16, FGF5, FGF17, FGF7, FGF18) and DLL3/DLL4/DLL1.
2,3,7,8-Tetrachlorodibenzodioxin activates AHR/102279195 [AHR].
Benzo[a]pyrene activates AHR/102279195 [AHR].
Hexachlorobenzene activates AHR/102279195 [AHR].
3,3',4,4',5-Pentachlorobiphenyl activates AHR/102279195 [AHR].
DDT activates NR1I3.
The complex of AHR/102279195 [AHR] + ARNT induces expression of CYP1A1, CYP1B1, EPHX1 group (EPHX1, EPHX2, EPHX3, EPHX4), MGST3 group (MGST3, MGST1, MGST2, GSTA4, GSTM3, GSTO2, GSTO1, 102264374 [GST], 102264698 [GST], 102274807 [GST], 102276661 [GST], 102276933 [GST], 102278818 [GST], 102281969 [GST], 102282430 [GST], 102282708 [GST], 102283179 [GST], 102283655 [GST], 102287938 [GST], 102288177 [GST]), UGT1A1 group (UGT1A1, UGT1A10, UGT2B17, UGT2A1, UGT2B4, 102269158 [UGT], 102270291 [UGT], 102273603 [UGT], 102276699 [UGT], 102282379 [UGT], 102282831 [UGT], 102283981 [UGT], 102284258 [UGT], 102285162 [UGT]) and 102282243 [CYP2B]/102287777 [CYP2B].
Bis(2-ethylhexyl)phthalate activates PPARA.
Di(2-ethylhexyl) adipate activates PPARA.
Nafenopin activates PPARA.
Clofibrate activates PPARA.
Phenobarbital activates NR1I3.
Gemfibrozil activates PPARA.
Trichloroacetate activates PPARA.
The complex of NR1I3 + RXRA/RXRB/RXRG induces expression of 102282243 [CYP2B]/102287777 [CYP2B], 102284132 [CYP3A] group (102284132 [CYP3A], 102284405 [CYP3A], 102284686 [CYP3A], 102284966 [CYP3A]) and CYP1A1/CYP1A2.
PPARA binds RXRA/RXRB/RXRG.

Genes
UGT1A1 (102264665): UDP-glucuronosyltransferase 1-6 [K00699; EC 2.4.1.17]
102269158: UDP-glucuronosyltransferase 1-3 [K00699; EC 2.4.1.17]
102270291: UDP-glucuronosyltransferase 1-3 [K00699; EC 2.4.1.17]
UGT1A10 (102270864): UDP-glucuronosyltransferase 1-9 [K00699; EC 2.4.1.17]
102273603: UDP-glucuronosyltransferase 2C1-like [K00699; EC 2.4.1.17]
UGT2B17 (102276238): UDP-glucuronosyltransferase 2B4 [K00699; EC 2.4.1.17]
102276699: UDP-glucuronosyltransferase 2B31 [K00699; EC 2.4.1.17]
UGT2A1 (102281360): UDP glucuronosyltransferase family 2 member A1 complex locus [K00699; EC 2.4.1.17]
102282379: UDP-glucuronosyltransferase 2C1 [K00699; EC 2.4.1.17]
102282831: UDP-glucuronosyltransferase 2B4 [K00699; EC 2.4.1.17]
UGT2B4 (102283308): UDP-glucuronosyltransferase 2B4 [K00699; EC 2.4.1.17]
102283981: UDP-glucuronosyltransferase 2C1 [K00699; EC 2.4.1.17]
102284258: UDP-glucuronosyltransferase 2C1-like [K00699; EC 2.4.1.17]
102285162: UDP-glucuronosyltransferase 2C1-like isoform X1 [K00699; EC 2.4.1.17]
102264374: glutathione S-transferase A1 [K00799; EC 2.5.1.18]
102264698: glutathione S-transferase omega-1 [K00799; EC 2.5.1.18]
MGST3 (102268301): microsomal glutathione S-transferase 3 [K00799; EC 2.5.1.18]
MGST1 (102271019): microsomal glutathione S-transferase 1 [K00799; EC 2.5.1.18]
102274807: glutathione S-transferase A1 [K00799; EC 2.5.1.18]
MGST2 (102276470): microsomal glutathione S-transferase 2 [K00799; EC 2.5.1.18]
102276661: glutathione S-transferase theta-1 [K00799; EC 2.5.1.18]
102276933: glutathione S-transferase theta-1 [K00799; EC 2.5.1.18]
102278818: glutathione S-transferase theta-1 [K00799; EC 2.5.1.18]
GSTA4 (102280813): glutathione S-transferase alpha 4 [K00799; EC 2.5.1.18]
GSTM3 (102281683): glutathione S-transferase mu 3 [K00799; EC 2.5.1.18]
102281969: glutathione S-transferase Mu 1 [K00799; EC 2.5.1.18]
102282430: glutathione S-transferase Mu 1-like [K00799; EC 2.5.1.18]
102282708: glutathione S-transferase Mu 1 [K00799; EC 2.5.1.18]
102283179: glutathione S-transferase Mu 1 [K00799; EC 2.5.1.18]
102283655: glutathione S-transferase Mu 1 [K00799; EC 2.5.1.18]
102287938: glutathione S-transferase A2 [K00799; EC 2.5.1.18]
GSTO2 (102288026): glutathione S-transferase omega-2 [K00799; EC 2.5.1.18]
102288177: glutathione S-transferase A4-like [K00799; EC 2.5.1.18]
GSTO1 (102288314): glutathione S-transferase omega-1 [K00799; EC 2.5.1.18]
PIK3CD (102274461): phosphatidylinositol 4,5-bisphosphate 3-kinase catalytic subunit delta isoform isoform X1 [K00922; EC 2.7.1.153]
PIK3CA (102274553): phosphatidylinositol 4,5-bisphosphate 3-kinase catalytic subunit alpha isoform [K00922; EC 2.7.1.153]
PIK3CB (102277548): phosphatidylinositol 4,5-bisphosphate 3-kinase catalytic subunit beta isoform [K00922; EC 2.7.1.153]
EPHX1 (102267623): epoxide hydrolase 1 [K01253; EC 3.3.2.9]
BAD (102275975): bcl2-associated agonist of cell death [K02158]
BCL2 (102268592): apoptosis regulator Bcl-2 isoform X1 [K02161]
CDC6 (102274479): cell division control protein 6 homolog isoform X1 [K02213]
NFKB1 (102286969): nuclear factor NF-kappa-B p105 subunit isoform X1 [K02580]
PIK3R1 (102266922): phosphatidylinositol 3-kinase regulatory subunit alpha isoform X1 [K02649]
PIK3R3 (102280296): phosphatidylinositol 3-kinase regulatory subunit gamma isoform X1 [K02649]
PIK3R2 (102286868): phosphatidylinositol 3-kinase regulatory subunit beta [K02649]
PRKCA (102278724): protein kinase C alpha type isoform X1 [K02677; EC 2.7.11.13]
HRAS (102277011): GTPase HRas isoform X1 [K02833]
102278591: GTPase HRas [K02833]
SOS2 (102277585): son of sevenless homolog 2 [K03099]
SOS1 (102286943): son of sevenless homolog 1 isoform X1 [K03099]
WNT1 (102268143): proto-oncogene Wnt-1 [K03209]
HSP90AA1 (102268088): heat shock protein HSP 90-alpha [K04079]
HSP90AB1 (102277130): heat shock protein HSP 90-beta [K04079]
102284756: heat shock protein HSP 90-alpha-like [K04079]
ADRB1 (102270402): beta-1 adrenergic receptor [K04141]
ADRB2 (102287887): beta-2 adrenergic receptor [K04142]
ADRB3 (102279772): beta-3 adrenergic receptor isoform X1 [K04143]
CACNA1A (102266763): LOW QUALITY PROTEIN: voltage-dependent P/Q-type calcium channel subunit alpha-1A [K04344]
PRKACB (102269124): cAMP-dependent protein kinase catalytic subunit beta isoform X1 [K04345; EC 2.7.11.11]
PRKACA (102281757): LOW QUALITY PROTEIN: cAMP-dependent protein kinase catalytic subunit alpha [K04345; EC 2.7.11.11]
EGF (102285914): LOW QUALITY PROTEIN: pro-epidermal growth factor [K04357]
FGF8 (102265554): fibroblast growth factor 8 isoform X1 [K04358]
FGF4 (102271113): fibroblast growth factor 4 [K04358]
FGF3 (102271394): fibroblast growth factor 3 [K04358]
FGF10 (102271993): fibroblast growth factor 10 [K04358]
FGF6 (102272008): fibroblast growth factor 6 [K04358]
FGF9 (102273668): fibroblast growth factor 9 [K04358]
FGF20 (102274702): fibroblast growth factor 20 [K04358]
FGF22 (102275883): fibroblast growth factor 22 isoform X1 [K04358]
FGF16 (102279034): fibroblast growth factor 16 [K04358]
FGF5 (102281308): fibroblast growth factor 5 isoform X1 [K04358]
FGF17 (102282456): fibroblast growth factor 17 isoform X1 [K04358]
FGF7 (102286083): fibroblast growth factor 7 [K04358]
FGF18 (102287270): fibroblast growth factor 18 [K04358]
EGFR (102269868): epidermal growth factor receptor isoform X1 [K04361; EC 2.7.10.1]
GRB2 (102286241): growth factor receptor-bound protein 2 [K04364]
RAF1 (102288216): RAF proto-oncogene serine/threonine-protein kinase isoform X1 [K04366; EC 2.7.11.1]
MAP2K1 (102280670): dual specificity mitogen-activated protein kinase kinase 1 isoform X1 [K04368; EC 2.7.12.2]
MAP2K2 (102271710): dual specificity mitogen-activated protein kinase kinase 2 isoform X2 [K04369; EC 2.7.12.2]
MAPK3 (102272368): mitogen-activated protein kinase 3 [K04371; EC 2.7.11.24]
MAPK1 (102284931): mitogen-activated protein kinase 1 [K04371; EC 2.7.11.24]
RPS6KA6 (102264559): ribosomal protein S6 kinase alpha-6 [K04373; EC 2.7.11.1]
RPS6KA1 (102271527): ribosomal protein S6 kinase alpha-1 isoform X1 [K04373; EC 2.7.11.1]
RPS6KA3 (102278237): ribosomal protein S6 kinase alpha-3 isoform X1 [K04373; EC 2.7.11.1]
RPS6KA2 (102287576): ribosomal protein S6 kinase alpha-2 isoform X1 [K04373; EC 2.7.11.1]
ATF4 (102267423): cyclic AMP-dependent transcription factor ATF-4 [K04374]
MYC (102274304): LOW QUALITY PROTEIN: myc proto-oncogene protein [K04377]
FOS (102275053): protein c-Fos [K04379]
ARRB2 (102274804): beta-arrestin-2 isoform X1 [K04439]
ARRB1 (102284170): beta-arrestin-1 isoform X4 [K04439]
JAK2 (102278692): tyrosine-protein kinase JAK2 [K04447; EC 2.7.10.2]
JUN (102267895): transcription factor Jun [K04448]
ATF2 (102283891): cyclic AMP-dependent transcription factor ATF-2 isoform X1 [K04450]
AKT3 (102265427): RAC-gamma serine/threonine-protein kinase isoform X1 [K04456; EC 2.7.11.1]
AKT2 (102275199): AKT serine/threonine kinase 2 [K04456; EC 2.7.11.1]
AKT1 (102283212): RAC-alpha serine/threonine-protein kinase [K04456; EC 2.7.11.1]
CCND1 (102270546): G1/S-specific cyclin-D1 [K04503]
GNAI1 (102273920): G protein subunit alpha i1 [K04630]
GNAI2 (102274651): G protein subunit alpha i2 [K04630]
GNAI3 (102285228): G protein subunit alpha i3 [K04630]
102266153: guanine nucleotide-binding protein G(s) subunit alpha isoforms XLas [K04632]
102286123: neuroendocrine secretory protein 55 [K04632]
RPS6KB2 (102271079): ribosomal protein S6 kinase beta-2 isoform X1 [K04688; EC 2.7.11.1]
RPS6KB1 (102285710): ribosomal protein S6 kinase beta-1 isoform X1 [K04688; EC 2.7.11.1]
STAT3 (102282282): signal transducer and activator of transcription 3 isoform X1 [K04692]
XIAP (102275096): E3 ubiquitin-protein ligase XIAP [K04725; EC 2.3.2.27]
RELA (102268417): transcription factor p65 [K04735]
CHRNA3 (102282505): nicotinic acetylcholine receptor alpha-3 [K04805]
CHRNA4 (102269146): nicotinic acetylcholine receptor alpha-4 [K04806]
102272741: nicotinic acetylcholine receptor alpha-7 [K04809]
CHRNA9 (102284340): nicotinic acetylcholine receptor alpha-9 [K04810]
CHRNB2 (102288290): nicotinic acetylcholine receptor beta-2 [K04813]
CHRNB4 (102282781): nicotinic acetylcholine receptor beta-4 [K04815]
CACNA1B (102266839): voltage-dependent N-type calcium channel subunit alpha-1B isoform X1 [K04849]
CACNA1C (102277590): voltage-dependent L-type calcium channel subunit alpha-1C isoform X1 [K04850]
CACNA1D (102271623): voltage-dependent L-type calcium channel subunit alpha-1D isoform X5 [K04851]
CACNA1F (102286805): voltage-dependent L-type calcium channel subunit alpha-1F isoform X1 [K04853]
CACNA1S (102272241): voltage-dependent L-type calcium channel subunit alpha-1S [K04857]
VEGFA (102270607): vascular endothelial growth factor A, long form [K05448]
TNFSF11 (102267691): tumor necrosis factor ligand superfamily member 11 [K05473]
SRC (102284506): proto-oncogene tyrosine-protein kinase Src [K05704; EC 2.7.10.2]
CREB1 (102281756): cyclic AMP-responsive element-binding protein 1 isoform X1 [K05870]
DLL3 (102272154): delta [K06051]
DLL4 (102277712): delta [K06051]
DLL1 (102283833): delta [K06051]
JAG1 (102287080): protein jagged-1 [K06052]
RB1 (102267169): retinoblastoma-associated protein isoform X1 [K06618]
CDC25A (102285046): M-phase inducer phosphatase 1 isoform X1 [K06645; EC 3.1.3.48]
MTOR (102281727): serine/threonine-protein kinase mTOR [K07203; EC 2.7.11.1]
EIF4EBP1 (102278368): eukaryotic translation initiation factor 4E-binding protein 1 [K07205]
IKBKE (102271506): LOW QUALITY PROTEIN: inhibitor of nuclear factor kappa-B kinase subunit epsilon [K07211; EC 2.7.11.10]
PPARA (102284417): peroxisome proliferator activated receptor alpha [K07294]
CYP1A1 (102283235): cytochrome P450 1A1 [K07408; EC 1.14.14.1]
CYP1A2 (102280158): cytochrome P450 1A2 [K07409; EC 1.14.14.1]
CYP1B1 (102283377): cytochrome P450 1B1 [K07410; EC 1.14.14.1]
102282243: cytochrome P450 2B4 [K07412; EC 1.14.14.1]
102287777: cytochrome P450 2B4-like [K07412; EC 1.14.14.1]
102284132: cytochrome P450 3A24 [K07424; EC 1.14.14.1]
102284405: cytochrome P450 3A24 [K07424; EC 1.14.14.1]
102284686: cytochrome P450 3A24 [K07424; EC 1.14.14.1]
102284966: cytochrome P450 3A28 [K07424; EC 1.14.14.1]
KRAS (102286500): GTPase KRas isoform X1 [K07827]
NRAS (102269203): GTPase NRas [K07828]
ADCY1 (102267116): adenylate cyclase type 1 [K08041; EC 4.6.1.1]
ADCY2 (102274117): adenylate cyclase type 2 [K08042; EC 4.6.1.1]
ADCY3 (102282732): adenylate cyclase type 3 [K08043; EC 4.6.1.1]
ADCY4 (102286168): LOW QUALITY PROTEIN: adenylate cyclase type 4 [K08044; EC 4.6.1.1]
ADCY5 (102276460): adenylate cyclase type 5 [K08045; EC 4.6.1.1]
ADCY6 (102265325): adenylate cyclase type 6 isoform X1 [K08046; EC 4.6.1.1]
ADCY7 (102266966): adenylate cyclase type 7 isoform X1 [K08047; EC 4.6.1.1]
ADCY8 (102272964): adenylate cyclase type 8 isoform X1 [K08048; EC 4.6.1.1]
ADCY9 (102285642): adenylate cyclase type 9 isoform X1 [K08049; EC 4.6.1.1]
RXRA (102265047): retinoic acid receptor RXR-alpha isoform X1 [K08524]
RXRB (102286075): retinoid X receptor beta [K08525]
RXRG (102276427): retinoid X receptor gamma [K08526]
VDR (102283144): vitamin D (1,25- dihydroxyvitamin D3) receptor [K08539]
NR1I3 (102275490): constitutive androstane receptor [K08541]
ESR1 (102266924): estrogen receptor alpha [K08550]
ESR2 (102275525): estrogen receptor 2 [K08551]
PGR (102285168): progesterone receptor [K08556]
102288056: progesterone receptor-like [K08556]
AR (102270158): androgen receptor [K08557]
EPHX2 (102267808): bifunctional epoxide hydrolase 2 isoform X1 [K08726; EC 3.3.2.10, 3.1.3.76]
BIRC5 (102275014): baculoviral IAP repeat-containing protein 5 [K08731]
CREB5 (102275204): cyclic AMP-responsive element-binding protein 5 isoform X1 [K09047]
CREB3L2 (102264680): cyclic AMP-responsive element-binding protein 3-like protein 2 isoform X2 [K09048]
CREB3L1 (102268154): cyclic AMP-responsive element-binding protein 3-like protein 1 [K09048]
CREB3L3 (102271999): cyclic AMP-responsive element-binding protein 3-like protein 3 isoform X1 [K09048]
CREB3 (102277321): cyclic AMP-responsive element-binding protein 3 [K09048]
CREB3L4 (102281505): cyclic AMP-responsive element-binding protein 3-like protein 4 isoform X1 [K09048]
ATF6B (102288212): cyclic AMP-dependent transcription factor ATF-6 beta isoform X4 [K09049]
AHR (102265507): aryl hydrocarbon receptor [K09093]
102279195: aryl hydrocarbon receptor [K09093]
ARNT (102287994): aryl hydrocarbon receptor nuclear translocator [K09097]
KLF5 (102284972): krueppel-like factor 5 [K09206]
HSP90B1 (102268820): endoplasmin [K09487]
CCND3 (102268077): G1/S-specific cyclin-D3 isoform X1 [K10152]
102282927: signal transducer and activator of transcription 5A [K11223]
STAT5B (102283211): signal transducer and activator of transcription 5B isoform X1 [K11224]
KPNB1 (102282839): importin subunit beta-1 [K14293]
KPNA5 (102276560): importin subunit alpha-6/7 [K15042]
KPNA6 (102286226): importin subunit alpha-6/7 [K15042]
KPNA7 (102271278): importin subunit alpha-1/8 [K15043]
KPNA2 (102277641): importin subunit alpha-1/8 [K15043]
BCL6 (102283403): B-cell lymphoma 6 protein [K15618]
102272807: prostaglandin E synthase 3-like [K15730; EC 5.3.99.3]
PTGES3 (102281563): prostaglandin E synthase 3 isoform X1 [K15730; EC 5.3.99.3]
E2F1 (102274863): transcription factor E2F1 [K17454]
AIP (102265539): aryl hydrocarbon receptor interacting protein [K17767]
AIPL1 (102284741): aryl hydrocarbon receptor interacting protein like 1 [K17767]
KLF4 (102271617): krueppel-like factor 4 [K17846]
FGF2 (102284897): fibroblast growth factor 2 [K18497]
PRKCB (102274116): protein kinase C beta type isoform X1 [K19662; EC 2.7.11.13]
PRKCG (102265831): protein kinase C gamma type [K19663; EC 2.7.11.13]
NOTCH2 (102272746): notch 2 [K20994]
EPHX3 (102265452): epoxide hydrolase 3 [K22368; EC 3.3.2.10]
EPHX4 (102283382): epoxide hydrolase 4 [K22369; EC 3.3.-.-]
KPNA3 (102268282): importin subunit alpha-4/3 [K23583]
KPNA4 (102277806): importin subunit alpha-4/3 [K23583]
KPNA1 (102273512): importin subunit alpha-5 [K23940]
PAQR7 (102265891): membrane progestin receptor alpha [K25039]
PAQR8 (102272858): membrane progestin receptor beta [K25040]
PAQR5 (102275110): membrane progestin receptor gamma [K25041]
